# Histidine metabolism - Flavobacterium commune
KEGG pathway fcm00340
Organism: Flavobacterium commune (Prokaryotes > Bacteria > Bacteroidota > Flavobacterium)
The steps and any description are KEGG's general ones. This genome's genes are matched to them by orthology.
Class: Metabolism > Amino acid metabolism

Histidine biosynthesis, PRPP => histidine (module M00026, complete in this genome):
1. 5-Phospho-alpha-D-ribose 1-diphosphate <=> 1-(5-Phospho-D-ribosyl)-ATP. 1-(5-Phospho-D-ribosyl)-ATP + Diphosphate <=> ATP + 5-Phospho-alpha-D-ribose 1-diphosphate (R01071, EC 2.4.2.17). Catalysed by ATP phosphoribosyltransferase: BIW12_14560.
2. 1-(5-Phospho-D-ribosyl)-ATP => Phosphoribosyl-AMP. 1-(5-Phospho-D-ribosyl)-ATP + H2O <=> Phosphoribosyl-AMP + Diphosphate (R04035, EC 3.6.1.31). Catalysed by phosphoribosyl-AMP cyclohydrolase / phosphoribosyl-ATP pyrophosphohydrolase: BIW12_14600.
3. Phosphoribosyl-AMP => 5-(5-Phospho-D-ribosylaminoformimino)-1-(5-phosphoribosyl)-imidazole-4-carboxamide. Phosphoribosyl-AMP + H2O <=> 5-(5-Phospho-D-ribosylaminoformimino)-1-(5-phosphoribosyl)-imidazole-4-carboxamide (R04037, EC 3.5.4.19). Catalysed by phosphoribosyl-AMP cyclohydrolase / phosphoribosyl-ATP pyrophosphohydrolase: BIW12_14600.
4. 5-(5-Phospho-D-ribosylaminoformimino)-1-(5-phosphoribosyl)-imidazole-4-carboxamide <=> N-(5'-Phospho-D-1'-ribulosylformimino)-5-amino-1-(5''-phospho-D-ribosyl)-4-imidazolecarboxamide (R04640, EC 5.3.1.16). Catalysed by phosphoribosylformimino-5-aminoimidazole carboxamide ribotide isomerase: BIW12_14590.
5. N-(5'-Phospho-D-1'-ribulosylformimino)-5-amino-1-(5''-phospho-D-ribosyl)-4-imidazolecarboxamide => D-erythro-1-(Imidazol-4-yl)glycerol 3-phosphate. N-(5'-Phospho-D-1'-ribulosylformimino)-5-amino-1-(5''-phospho-D-ribosyl)-4-imidazolecarboxamide + L-Glutamine <=> D-erythro-1-(Imidazol-4-yl)glycerol 3-phosphate + 1-(5'-Phosphoribosyl)-5-amino-4-imidazolecarboxamide + L-Glutamate (R04558, EC 4.3.2.10). Catalysed by imidazole glycerol-phosphate synthase subunit HisF: BIW12_14595; imidazole glycerol-phosphate synthase subunit HisH: BIW12_14585.
6. D-erythro-1-(Imidazol-4-yl)glycerol 3-phosphate => 3-(Imidazol-4-yl)-2-oxopropyl phosphate. D-erythro-1-(Imidazol-4-yl)glycerol 3-phosphate <=> 3-(Imidazol-4-yl)-2-oxopropyl phosphate + H2O (R03457, EC 4.2.1.19). Catalysed by imidazoleglycerol-phosphate dehydratase / histidinol-phosphatase: BIW12_14580.
7. 3-(Imidazol-4-yl)-2-oxopropyl phosphate <=> L-Histidinol phosphate. L-Histidinol phosphate + 2-Oxoglutarate <=> 3-(Imidazol-4-yl)-2-oxopropyl phosphate + L-Glutamate (R03243, EC 2.6.1.9). Catalysed by histidinol-phosphate aminotransferase: BIW12_14570.
8. L-Histidinol phosphate => L-Histidinol. L-Histidinol phosphate + H2O <=> L-Histidinol + Orthophosphate (R03013, EC 3.1.3.15). Catalysed by imidazoleglycerol-phosphate dehydratase / histidinol-phosphatase: BIW12_14580.
9. L-Histidinol => L-Histidinal. L-Histidinol + NAD+ <=> L-Histidinal + NADH + H+ (R03012, EC 1.1.1.23). Catalysed by histidinol dehydrogenase: BIW12_14565.
10. L-Histidinal => L-Histidine. L-Histidinal + H2O + NAD+ <=> L-Histidine + NADH + H+ (R01163, EC 1.1.1.23). Catalysed by histidinol dehydrogenase: BIW12_14565.

Further reactions:
  N-Formimino-L-glutamate => L-Glutamate. N-Formimino-L-glutamate + H2O <=> L-Glutamate + Formamide (R02285, EC 3.5.3.8). Catalysed by formiminoglutamase: BIW12_15010.

Modules complete in this genome:
  Histidine biosynthesis, PRPP => histidine (M00026)
